A KEGG organism pathway
Organism: Beijerinckiaceae bacterium RH AL1 (Prokaryotes > Bacteria > Alphaproteobacteria > unclassified Beijerinckiaceae)
Projected from a reference pathway through KEGG orthologs, so not all of it need apply to this organism.

Interactions and regulation (reference wiring, genes placed by orthology)
* Key: -> activation, -| inhibition, => induced expression, =| repressed expression, --- binding, -+- dissociation, ..> indirect effect, -/- lost interaction, ... state change.
* RHAL1_00908 [pleC]/RHAL1_01629 [pleC] -> pleD (phosphorylation)
* RHAL1_00908 [pleC]/RHAL1_01629 [pleC] -| divK (dephosphorylation)
* RHAL1_00908 [pleC]/RHAL1_01629 [pleC] --- RHAL1_01826 [divJ]
* divK -| cckA
* cckA -> chpT (phosphorylation)
* chpT -> ctrA (phosphorylation)
* chpT -| cpdR (phosphorylation)
* ctrA => divK; ftsQ; ftsZ; ftsA; ftsW; murG; ccrM; RHAL1_00005 [flp]/RHAL1_02354 [flp]/RHAL1_02735 [flp]; pleD
* RHAL1_01826 [divJ] -> divK; pleD (phosphorylation)
* dnaA => RHAL1_02747 [dnaB]
* lon/RHAL1_00251 [lon] -| ccrM
* the complex of clpP + clpX -| ctrA
* the complex of clpP + clpX -| cpdR

Genes
* RHAL1_00251: hypothetical protein [K01338; EC 3.4.21.53]
* lon (RHAL1_01125): DNA-binding ATP-dependent protease La [K01338; EC 3.4.21.53]
* clpP (RHAL1_01127): ATP-dependent Clp protease proteolytic subunit (Endopeptidase Clp) (Caseinolytic protease)(Protease Ti) (Heat shock protein F21.5) [K01358; EC 3.4.21.92]
* dnaA (RHAL1_00001): Chromosomal replication initiator protein DnaA [K02313]
* RHAL1_02747: Replicative DNA helicase (fragment) [K02314; EC 5.6.2.3]
* pleD (RHAL1_02236): Diguanylate cyclase [K02488; EC 2.7.7.65]
* murG (RHAL1_00864): UDP-N-acetylglucosamine--N-acetylmuramyl-(pentapeptide) pyrophosphoryl-undecaprenol N-acetylglucosamine transferase [K02563; EC 2.4.1.227]
* RHAL1_00005: Flp/Fap pilin component [K02651]
* RHAL1_02354: Flp/Fap pilin component [K02651]
* RHAL1_02735: Flp/Fap pilin component [K02651]
* ftsZ (RHAL1_00858): Cell division protein FtsZ 1 [K03531]
* clpX (RHAL1_01126): ATP-dependent Clp protease ATP-binding subunit [K03544]
* ftsW (RHAL1_00865): putative peptidoglycan glycosyltransferase FtsW [K03588; EC 2.4.99.28]
* ftsQ (RHAL1_00860): Cell division protein FtsQ [K03589]
* ftsA (RHAL1_00859): Cell division protein FtsA [K03590]
* RHAL1_00908: Two-component sensor histidine kinase [K07716; EC 2.7.13.3]
* RHAL1_01629: PAS domain-containing sensor histidine kinase [K07716; EC 2.7.13.3]
* RHAL1_01826: hypothetical protein [K11357; EC 2.7.13.3]
* divK (RHAL1_02237): Polar-differentiation response regulator DivK [K11443]
* RHAL1_01360: putative enzyme [K11749; EC 3.4.24.-]
* ccrM (RHAL1_02183): Modification methylase BabI [K13581; EC 2.1.1.72]
* ctrA (RHAL1_02415): Cell cycle response regulator CtrA [K13584]
* cckA (RHAL1_00618): Protein histidine kinase / Response regulator [K13587; EC 2.7.13.3]
* chpT (RHAL1_02491): Protein phosphotransferase ChpT [K13588]
* cpdR (RHAL1_02556): Response regulator receiver protein CpdR [K13589]

Name of this pathway: Cell cycle - Caulobacter - Beijerinckiaceae bacterium RH AL1
KEGG pathway bbar04112
Class: Cellular Processes > Cell growth and death

Cell cycle progression of Caulobacter crescentus is implemented by an elaborate transcriptional regulatory network. During the life cycle, Caulobacter divides asymmetrically producing two distinct cell types with specialized development programs. The sessile stalked cell immediately initiates a new round of division cycle, whereas the motile swarmer cell remains in the G1 phase for a defined interval before differentiating into the stalked cell and entering into the S phase. The division process is centered around three master regulator proteins, DnaA, GcrA, and CtrA. DnaA and GcrA together drive the synthesis of proteins needed to complete DNA replication. CtrA controls the transcription of a diverse group of genes, which are required for essential morphological, metabolic, and cell cycle events.
